# Sulfur metabolism - Thermus oshimai
KEGG pathway tos00920
Organism: Thermus oshimai (Prokaryotes > Bacteria > Deinococcota > Thermus)
Derived from the reference map by orthology, which does not show that the pathway is active here.
Class: Metabolism > Energy metabolism

Reactions:
Sulfate <=> Adenylyl sulfate. ATP + Sulfate <=> Diphosphate + Adenylyl sulfate (R00529, EC 2.7.7.4). Catalysed by sulfate adenylyltransferase: Theos_2304.
3'-Phosphoadenylyl sulfate => Sulfite. Thioredoxin + 3'-Phosphoadenylyl sulfate <=> Thioredoxin disulfide + Sulfite + Adenosine 3',5'-bisphosphate (R02021, EC 1.8.4.8). Catalysed by phosphoadenosine phosphosulfate reductase: Theos_2301.
O-Acetyl-L-serine + Hydrogen sulfide => L-Cysteine. O-Acetyl-L-serine + Hydrogen sulfide <=> L-Cysteine + Acetate (R00897, EC 2.5.1.47). Catalysed by cysteine synthase: Theos_2176.
Thiosulfate => Sulfate. Thiosulfate + 5 H2O + 8 Ferricytochrome c <=> 2 Sulfate + 8 Ferrocytochrome c + 10 H+ (R10151). Catalysed by L-cysteine S-thiosulfotransferase: Theos_1619, Theos_1623; L-cysteine S-thiosulfotransferase: Theos_1620, Theos_1622; S-sulfosulfanyl-L-cysteine sulfohydrolase: Theos_1621; sulfane dehydrogenase subunit SoxC: Theos_1615; sulfur-oxidizing protein SoxY: Theos_1625; sulfur-oxidizing protein SoxZ: Theos_1624; S-disulfanyl-L-cysteine oxidoreductase SoxD: Theos_1614.
3'-Phosphoadenylyl sulfate => Adenylyl sulfate. 3'-Phosphoadenylyl sulfate + H2O <=> Adenylyl sulfate + Orthophosphate (R00508, EC 3.1.3.7). Catalysed by bifunctional oligoribonuclease and PAP phosphatase NrnA: Theos_1757.
Sulfite => Sulfate. Sulfite + Oxygen + H2O <=> Sulfate + Hydrogen peroxide (R00533, EC 1.8.3.1). Catalysed by sulfite oxidase: Theos_0519.
O-Succinyl-L-homoserine + Hydrogen sulfide => Succinate + L-Homocysteine. O-Succinyl-L-homoserine + Hydrogen sulfide <=> L-Homocysteine + Succinate (R01288, EC 2.5.1.48). Catalysed by cystathionine gamma-synthase: Theos_0840.
Hydrogen sulfide => Polysulfide. n Hydrogen sulfide + n Quinone <=> Polysulfide + n Hydroquinone (R10152, EC 1.8.5.4). Catalysed by sulfide:quinone oxidoreductase: Theos_2054.
Thiosulfate => Sulfite. Thiosulfate + Cyanide ion <=> Sulfite + Thiocyanate (R01931, EC 2.8.1.1). Catalysed by thiosulfate/3-mercaptopyruvate sulfurtransferase: Theos_0410, Theos_0907.
Thiosulfate <=> Hydrogen sulfide + Sulfite. Thiosulfate + Menaquinol <=> Sulfite + Hydrogen sulfide + Menaquinone (R10149, EC 1.8.5.5). Catalysed by thiosulfate reductase / polysulfide reductase chain A: Theos_0751.
Sulfur => Hydrogen sulfide. Hydrogen sulfide + NAD+ <=> Sulfur + NADH + H+ (R10419, EC 1.8.1.18). Catalysed by CoA-dependent NAD(P)H sulfur oxidoreductase: Theos_0116.
Sulfur => Hydrogen sulfide. Hydrogen sulfide + NADP+ <=> Sulfur + NADPH + H+ (R10438, EC 1.8.1.18). Catalysed by CoA-dependent NAD(P)H sulfur oxidoreductase: Theos_0116.
L-Homoserine => O-Succinyl-L-homoserine. Succinyl-CoA + L-Homoserine <=> CoA + O-Succinyl-L-homoserine (R01777, EC 2.3.1.46). Catalysed by homoserine O-acetyltransferase/O-succinyltransferase: Theos_1075.

Other genes on the map:
Theos_2440: ABC-type nitrate/sulfonate/bicarbonate transport system, periplasmic component [K15553]
Theos_2441: ABC-type nitrate/sulfonate/bicarbonate transport system, permease component [K15554]
Theos_2442: ABC-type nitrate/sulfonate/bicarbonate transport system, ATPase component [K15555; EC 7.6.2.14]
Theos_2298: sulfite reductase, beta subunit (hemoprotein)

Modules complete in this genome:
Sulfur oxidation, SOX system, thiosulfate => sulfate (M00595)
Sulfur reduction, sulfur => sulfide (M00986)
